Dimethylallyl diphosphate biosynthesis in Paenibacillus herberti

Class: Isoprenoid biosynthesis. Proteins placed by automatic annotation (unreviewed entries).

Sub-pathway: dimethylallyl diphosphate from (2E)-4-hydroxy-3-methylbutenyl diphosphate
Step 1 of 1: 4-hydroxy-3-methylbut-2-enyl diphosphate reductase (EC 1.17.7.4). Genes: ispH (CGZ75_22810, A0A229NT40)
  dimethylallyl diphosphate + 2 oxidized [2Fe-2S]-[ferredoxin] + H2O = (2E)-4-hydroxy-3-methylbut-2-enyl diphosphate + 2 reduced [2Fe-2S]-[ferredoxin] + 2 H(+) [RHEA:24825]
  isopentenyl diphosphate + 2 oxidized [2Fe-2S]-[ferredoxin] + H2O = (2E)-4-hydroxy-3-methylbut-2-enyl diphosphate + 2 reduced [2Fe-2S]-[ferredoxin] + 2 H(+) [RHEA:24488]
